A KEGG organism pathway
Organism: Sporosarcina thermotolerans (Prokaryotes > Bacteria > Bacilli > Sporosarcina)
Projected from a reference pathway through KEGG orthologs, so not all of it need apply to this organism.
Only part of this genome's gene assignments is listed here.

Reactions
- 1D-myo-Inositol 3-phosphate => myo-Inositol. 1D-myo-Inositol 3-phosphate + H2O <=> myo-Inositol + Orthophosphate (R01187, EC 3.1.3.25). Catalysed by myo-inositol-1(or 4)-monophosphatase: QNH10_11100.
- Inositol 1-phosphate => myo-Inositol. Inositol 1-phosphate + H2O <=> myo-Inositol + Orthophosphate (R01185, EC 3.1.3.25). Catalysed by myo-inositol-1(or 4)-monophosphatase: QNH10_11100.
- Glycerone phosphate => D-Glyceraldehyde 3-phosphate. D-Glyceraldehyde 3-phosphate <=> Glycerone phosphate (R01015, EC 5.3.1.1). Catalysed by triosephosphate isomerase (TIM): tpiA (QNH10_08045).
- myo-Inositol 4-phosphate => myo-Inositol. myo-Inositol 4-phosphate + H2O <=> myo-Inositol + Orthophosphate (R01186, EC 3.1.3.25). Catalysed by myo-inositol-1(or 4)-monophosphatase: QNH10_11100.

This pathway is Inositol phosphate metabolism - Sporosarcina thermotolerans.
KEGG pathway stho00562
Class: Metabolism > Carbohydrate metabolism
